Organism: Homo sapiens
Modification: phosphorylation
Evidence: text mining, prediction, high-throughput screens or automatic expansion of pathway diagrams; not curated as such by hand; the effect may be indirect

Proteins and sites reported downstream:
PRKCB: Thr642 [PhosphoNetworks]

Upstream protein: ACVR2B
Protein name: Activin receptor type-2B